Pantothenate and CoA biosynthesis - Companilactobacillus crustorum
KEGG pathway lct00770
Organism: Companilactobacillus crustorum (Prokaryotes > Bacteria > Bacilli > Companilactobacillus)
The steps and any description are KEGG's general ones. This genome's genes are matched to them by orthology.
Class: Metabolism > Metabolism of cofactors and vitamins

[Coenzyme A biosynthesis, pantothenate => CoA (module M00120, complete in this genome)]
Step 1: Pantothenate => D-4'-Phosphopantothenate. ATP + Pantothenate <=> ADP + D-4'-Phosphopantothenate (R03018, EC 2.7.1.33). Catalysed by type I pantothenate kinase: BI355_2070.
Step 2: D-4'-Phosphopantothenate => (R)-4'-Phosphopantothenoyl-L-cysteine. CTP + D-4'-Phosphopantothenate + L-Cysteine <=> CMP + Diphosphate + (R)-4'-Phosphopantothenoyl-L-cysteine (R04231, EC 6.3.2.5). Catalysed by phosphopantothenoylcysteine decarboxylase / phosphopantothenate---cysteine ligase: BI355_0702.
Step 3: (R)-4'-Phosphopantothenoyl-L-cysteine => Pantetheine 4'-phosphate. (R)-4'-Phosphopantothenoyl-L-cysteine <=> Pantetheine 4'-phosphate + CO2 (R03269, EC 4.1.1.36). Catalysed by phosphopantothenoylcysteine decarboxylase / phosphopantothenate---cysteine ligase: BI355_0702.
Step 4: Pantetheine 4'-phosphate <=> Dephospho-CoA. ATP + Pantetheine 4'-phosphate <=> Diphosphate + Dephospho-CoA (R03035, EC 2.7.7.3). Catalysed by pantetheine-phosphate adenylyltransferase: BI355_1255.
Step 5: Dephospho-CoA => CoA. ATP + Dephospho-CoA <=> ADP + CoA (R00130, EC 2.7.1.24). Catalysed by dephospho-CoA kinase: BI355_0772.

[Further reactions]
2-Dehydropantoate <=> (R)-Pantoate. (R)-Pantoate + NADP+ <=> 2-Dehydropantoate + NADPH + H+ (R02472, EC 1.1.1.169). Catalysed by 2-dehydropantoate 2-reductase: BI355_0475.
L-Valine <=> 3-Methyl-2-oxobutanoic acid. L-Valine + 2-Oxoglutarate <=> 3-Methyl-2-oxobutanoic acid + L-Glutamate (R01214, EC 2.6.1.42). Catalysed by branched-chain amino acid aminotransferase: BI355_1677.
CoA + Apo-[acyl-carrier protein] => Acyl-carrier protein + Adenosine 3',5'-bisphosphate. CoA + Apo-[acyl-carrier protein] <=> Adenosine 3',5'-bisphosphate + Acyl-carrier protein (R01625, EC 2.7.8.7). Catalysed by holo-[acyl-carrier protein] synthase: BI355_0376.
Pyruvate => (S)-2-Acetolactate. (S)-2-Acetolactate + CO2 <=> 2 Pyruvate (R00226, EC 2.2.1.6). Catalysed by acetolactate synthase I/II/III large subunit: BI355_1795.
Pantetheine => Pantetheine 4'-phosphate. ATP + Pantetheine <=> ADP + Pantetheine 4'-phosphate (R02971, EC 2.7.1.33). Catalysed by type I pantothenate kinase: BI355_2070.
N-((R)-Pantothenoyl)-L-cysteine => (R)-4'-Phosphopantothenoyl-L-cysteine. ATP + N-((R)-Pantothenoyl)-L-cysteine <=> ADP + (R)-4'-Phosphopantothenoyl-L-cysteine (R04391, EC 2.7.1.33). Catalysed by type I pantothenate kinase: BI355_2070.

[Modules complete in this genome]
Coenzyme A biosynthesis, pantothenate => CoA (M00120)
